S-adenosylmethioninamine biosynthesis in Saezia sanguinis

Class: Amine and polyamine biosynthesis. Proteins placed by automatic annotation (unreviewed entries).

Sub-pathway: S-adenosylmethioninamine from S-adenosyl-L-methionine
Step 1 of 1: adenosylmethionine decarboxylase (EC 4.1.1.50). Genes: speH (CUZ56_02015, A0A433SC43)
  S-adenosyl-L-methionine + H(+) = S-adenosyl 3-(methylsulfanyl)propylamine + CO2 [RHEA:15981]
